Pathway: Porphyrin metabolism - Burkholderia metallica
KEGG pathway bmec00860
Organism: Burkholderia metallica (Prokaryotes > Bacteria > Betaproteobacteria > Burkholderia)
Derived from the reference map by orthology, which does not show that the pathway is active here.
Class: Metabolism > Metabolism of cofactors and vitamins

Porphyrins are a group of chemical compounds with the backbone ring structure consisting of four linked pyrrole units. Metal complexes of porphyrins, as well as those of corrinoids with the one-carbon shorter ring structure, play important biological roles. They include iron-containing heme, magnesium-containing chlorophyll, nickel-containing coenzyme F430 and cobalt-containing cobamide (such as vitamin B12 coenzyme) as shown in this map.

## Heme biosynthesis, plants and bacteria, glutamate => heme (module M00121, complete in this genome)
(1) L-Glutamate => L-Glutamyl-tRNA(Glu). tRNA(Glu) + L-Glutamate + ATP <=> L-Glutamyl-tRNA(Glu) + Diphosphate + AMP (R05578, EC 6.1.1.17). Catalysed by glutamyl-tRNA synthetase: WJ16_10580.
(2) L-Glutamyl-tRNA(Glu) => (S)-4-Amino-5-oxopentanoate. L-Glutamyl-tRNA(Glu) + NADPH + H+ <=> (S)-4-Amino-5-oxopentanoate + tRNA(Glu) + NADP+ (R04109, EC 1.2.1.70). Catalysed by glutamyl-tRNA reductase: WJ16_02155.
(3) (S)-4-Amino-5-oxopentanoate => 5-Aminolevulinate. 5-Aminolevulinate <=> (S)-4-Amino-5-oxopentanoate (R02272, EC 5.4.3.8). Catalysed by glutamate-1-semialdehyde 2,1-aminomutase: WJ16_04425, WJ16_32290.
(4) 5-Aminolevulinate => Porphobilinogen. 2 5-Aminolevulinate <=> Porphobilinogen + 2 H2O (R00036, EC 4.2.1.24). Catalysed by porphobilinogen synthase: WJ16_01520.
(5) Porphobilinogen => Hydroxymethylbilane. 4 Porphobilinogen + H2O <=> Hydroxymethylbilane + 4 Ammonia (R00084, EC 2.5.1.61). Catalysed by hydroxymethylbilane synthase: WJ16_12475.
(6) Hydroxymethylbilane => Uroporphyrinogen III. Hydroxymethylbilane <=> Uroporphyrinogen III + H2O (R03165, EC 4.2.1.75). Catalysed by uroporphyrinogen III methyltransferase / synthase: WJ16_12470.
(7) Uroporphyrinogen III => Coproporphyrinogen III. Uroporphyrinogen III <=> Coproporphyrinogen III + 4 CO2 (R03197, EC 4.1.1.37). Catalysed by uroporphyrinogen decarboxylase: WJ16_00550.
(8) Coproporphyrinogen III => Protoporphyrinogen IX. Coproporphyrinogen III + Oxygen <=> Protoporphyrinogen IX + 2 CO2 + 2 H2O (R03220, EC 1.3.3.3). Catalysed by coproporphyrinogen III oxidase: WJ16_11935. Alternatively: Coproporphyrinogen III + 2 S-Adenosyl-L-methionine <=> Protoporphyrinogen IX + 2 CO2 + 2 L-Methionine + 2 5'-Deoxyadenosine (R06895, EC 1.3.98.3). Catalysed by oxygen-independent coproporphyrinogen III oxidase: WJ16_04210.
(9) Protoporphyrinogen IX => Protoporphyrin. Protoporphyrinogen IX + 3 Acceptor <=> Protoporphyrin + 3 Reduced acceptor (R12605, EC 1.3.99.-). Catalysed by protoporphyrinogen IX oxidase: WJ16_02905, WJ16_31455.
(10) Protoporphyrin => Heme. Protoporphyrin + Fe2+ <=> Heme + 2 H+ (R00310, EC 4.98.1.1). Catalysed by protoporphyrin/coproporphyrin ferrochelatase: WJ16_03345.

## Cobalamin biosynthesis, cobyrinate a,c-diamide => cobalamin (module M00122, complete in this genome)
(1) Cob(II)yrinate a,c diamide => Adenosyl cobyrinate a,c diamide. 2 ATP + 2 Cob(II)yrinate a,c diamide + [Reduced NADPH---hemoprotein reductase] <=> 2 Triphosphate + 2 Adenosyl cobyrinate a,c diamide + [Oxidized NADPH---hemoprotein reductase] (R12184, EC 2.5.1.17). Catalysed by cob(I)alamin adenosyltransferase: WJ16_03285; cob(I)alamin adenosyltransferase: WJ16_08280.
(2) Adenosyl cobyrinate a,c diamide => Adenosyl cobyrinate hexaamide. Adenosyl cobyrinate a,c diamide + 4 L-Glutamine + 4 ATP + 4 H2O <=> Adenosyl cobyrinate hexaamide + 4 L-Glutamate + 4 Orthophosphate + 4 ADP (R05225, EC 6.3.5.10). Catalysed by adenosylcobyric acid synthase: WJ16_12580.
(3) Adenosyl cobyrinate hexaamide => Adenosyl cobinamide. ATP + Adenosyl cobyrinate hexaamide + (R)-1-Aminopropan-2-ol <=> ADP + Orthophosphate + Adenosyl cobinamide (R07302, EC 6.3.1.10). Catalysed by cobalamin biosynthesis protein CobC: WJ16_12595; adenosylcobinamide-phosphate synthase: WJ16_05020, WJ16_12590.
(4) Adenosyl cobinamide => Adenosyl cobinamide phosphate. Adenosyl cobinamide + ATP <=> Adenosyl cobinamide phosphate + ADP (R05221, EC 2.7.1.156). Catalysed by adenosylcobinamide kinase / adenosylcobinamide-phosphate guanylyltransferase: WJ16_12585. Alternatively: Adenosyl cobinamide + GTP <=> Adenosyl cobinamide phosphate + GDP (R06558, EC 2.7.1.156). Catalysed by adenosylcobinamide kinase / adenosylcobinamide-phosphate guanylyltransferase: WJ16_12585.
* Alternative to steps 3-4: Adenosyl cobyrinate hexaamide => Adenosyl cobinamide phosphate. Adenosyl cobyrinate hexaamide + D-1-Aminopropan-2-ol O-phosphate + ATP <=> Adenosyl cobinamide phosphate + ADP + Orthophosphate (R06529, EC 6.3.1.10). Catalysed by cobalamin biosynthesis protein CobC: WJ16_12595; adenosylcobinamide-phosphate synthase: WJ16_05020, WJ16_12590.
(5) Adenosyl cobinamide phosphate => Adenosine-GDP-cobinamide. Adenosyl cobinamide phosphate + GTP <=> Adenosine-GDP-cobinamide + Diphosphate (R05222, EC 2.7.7.62). Catalysed by adenosylcobinamide kinase / adenosylcobinamide-phosphate guanylyltransferase: WJ16_12585.
(6) New starting compound: Dimethylbenzimidazole => N1-(5-Phospho-alpha-D-ribosyl)-5,6-dimethylbenzimidazole. Nicotinate D-ribonucleotide + Dimethylbenzimidazole <=> Nicotinate + N1-(5-Phospho-alpha-D-ribosyl)-5,6-dimethylbenzimidazole + H+ (R04148, EC 2.4.2.21). Catalysed by nicotinate-nucleotide--dimethylbenzimidazole phosphoribosyltransferase: WJ16_12615.
(7) N1-(5-Phospho-alpha-D-ribosyl)-5,6-dimethylbenzimidazole => alpha-Ribazole. N1-(5-Phospho-alpha-D-ribosyl)-5,6-dimethylbenzimidazole + H2O <=> alpha-Ribazole + Orthophosphate (R04594, EC 3.1.3.73). Catalysed by alpha-ribazole phosphatase: WJ16_12605.
(8) Adenosine-GDP-cobinamide + alpha-Ribazole => Cobamide coenzyme. Cobamide coenzyme + GMP <=> Adenosine-GDP-cobinamide + alpha-Ribazole (R05223, EC 2.7.8.26). Catalysed by adenosylcobinamide-GDP ribazoletransferase: WJ16_12610.

## Cobalamin biosynthesis, anaerobic, uroporphyrinogen III => sirohydrochlorin => cobyrinate a,c-diamide (module M00924, partly present)
(1) Uroporphyrinogen III => Precorrin 2. 2 S-Adenosyl-L-methionine + Uroporphyrinogen III <=> 2 S-Adenosyl-L-homocysteine + Precorrin 2 (R03194, EC 2.1.1.107). Catalysed by uroporphyrin-III C-methyltransferase: WJ16_08290, WJ16_12700, WJ16_27185; uroporphyrinogen III methyltransferase / synthase: WJ16_12470.
(2) Precorrin 2 => Sirohydrochlorin. Reaction R03947. No gene is listed for this step.
(3) Sirohydrochlorin => Cobalt-sirohydrochlorin. Sirohydrochlorin + Cobalt ion <=> Cobalt-sirohydrochlorin + 2 H+ (R05807, EC 4.99.1.3). Catalysed by sirohydrochlorin cobaltochelatase: WJ16_12695.
(4) Cobalt-sirohydrochlorin => Cobalt-factor III. Cobalt-sirohydrochlorin + S-Adenosyl-L-methionine <=> Cobalt-factor III + S-Adenosyl-L-homocysteine (R05808, EC 2.1.1.151). Catalysed by precorrin-2/cobalt-factor-2 C20-methyltransferase: WJ16_08380.
(5) Cobalt-factor III => Cobalt-precorrin 4. S-Adenosyl-L-methionine + Cobalt-factor III + Reduced acceptor <=> S-Adenosyl-L-homocysteine + Cobalt-precorrin 4 + Acceptor (R11580, EC 2.1.1.272). Catalysed by cobalt-precorrin 5A hydrolase / cobalt-factor III methyltransferase / precorrin-3B C17-methyltransferase: WJ16_08375.
(6) Cobalt-precorrin 4 => Cobalt-precorrin 5A. Cobalt-precorrin 4 + S-Adenosyl-L-methionine <=> Cobalt-precorrin 5A + S-Adenosyl-L-homocysteine (R05810, EC 2.1.1.271). Catalysed by precorrin-4/cobalt-precorrin-4 C11-methyltransferase: WJ16_08415.
(7) Cobalt-precorrin 5A => Cobalt-precorrin 5B. Cobalt-precorrin 5A + H2O <=> Cobalt-precorrin 5B + Acetaldehyde (R07772, EC 3.7.1.12). Catalysed by cobalt-precorrin 5A hydrolase: WJ16_08285; cobalt-precorrin 5A hydrolase / cobalt-factor III methyltransferase / precorrin-3B C17-methyltransferase: WJ16_08375.
(8) Cobalt-precorrin 5B => Cobalt-precorrin 6. Cobalt-precorrin 5B + S-Adenosyl-L-methionine <=> Cobalt-precorrin 6 + S-Adenosyl-L-homocysteine (R07773, EC 2.1.1.195). Catalysed by cobalt-precorrin-5B (C1)-methyltransferase: WJ16_08405.
(9) Cobalt-precorrin 6 => Cobalt-dihydro-precorrin 6. Cobalt-precorrin 6 + NADH + H+ <=> Cobalt-dihydro-precorrin 6 + NAD+ (R05812, EC 1.3.1.106). Catalysed by precorrin-6A/cobalt-precorrin-6A reductase: WJ16_08410.
(10) Cobalt-dihydro-precorrin 6 => Cobalt-precorrin 7. Cobalt-dihydro-precorrin 6 + S-Adenosyl-L-methionine <=> Cobalt-precorrin 7 + S-Adenosyl-L-homocysteine + CO2 (R07774, EC 2.1.1.196). Catalysed by precorrin-6B C5,15-methyltransferase / cobalt-precorrin-6B C5,C15-methyltransferase: WJ16_08400.
(11) Cobalt-precorrin 7 => Cobalt-precorrin 8. Cobalt-precorrin 7 + S-Adenosyl-L-methionine <=> Cobalt-precorrin 8 + S-Adenosyl-L-homocysteine (R07775, EC 2.1.1.289). Catalysed by precorrin-6B C5,15-methyltransferase / cobalt-precorrin-6B C5,C15-methyltransferase: WJ16_08400.
(12) Cobalt-precorrin 8 <=> Cobyrinate (R05814, EC 5.4.99.60). Catalysed by precorrin-8X/cobalt-precorrin-8 methylmutase: WJ16_08385.
(13) Cobyrinate => Cob(II)yrinate a,c diamide. Cobyrinate + 2 L-Glutamine + 2 ATP + 2 H2O <=> Cob(II)yrinate a,c diamide + 2 L-Glutamate + 2 ADP + 2 Orthophosphate (R05815, EC 6.3.5.11). Catalysed by cobyrinic acid a,c-diamide synthase: WJ16_08275.

## Cobalamin biosynthesis, aerobic, uroporphyrinogen III => precorrin 2 => cobyrinate a,c-diamide (module M00925, partly present)
(1) Uroporphyrinogen III => Precorrin 2. Reaction R03194 (WJ16_08290, WJ16_12700, WJ16_27185, WJ16_12470), as in step 1 of module M00924.
(2) Precorrin 2 => Precorrin 3A. S-Adenosyl-L-methionine + Precorrin 2 <=> S-Adenosyl-L-homocysteine + Precorrin 3A + H+ (R03948, EC 2.1.1.130). Catalysed by precorrin-2/cobalt-factor-2 C20-methyltransferase: WJ16_08380.
(3) Precorrin 3A => Precorrin 3B. Precorrin 3A + Oxygen + NADH + H+ <=> Precorrin 3B + NAD+ + H2O (R05217, EC 1.14.13.83). Catalysed by precorrin-3B synthase: WJ16_08390.
(4) Precorrin 3B => Precorrin 4. S-Adenosyl-L-methionine + Precorrin 3B <=> S-Adenosyl-L-homocysteine + Precorrin 4 (R05180, EC 2.1.1.131). Catalysed by cobalt-precorrin 5A hydrolase / cobalt-factor III methyltransferase / precorrin-3B C17-methyltransferase: WJ16_08375.
(5) Precorrin 4 => Precorrin 5. S-Adenosyl-L-methionine + Precorrin 4 <=> S-Adenosyl-L-homocysteine + Precorrin 5 (R05181, EC 2.1.1.133). Catalysed by precorrin-4/cobalt-precorrin-4 C11-methyltransferase: WJ16_08415.
(6) Precorrin 5 => Precorrin 6X. Reaction R05219. No gene is listed for this step.
(7) Precorrin 6X => Precorrin 6Y. Precorrin 6Y + NADP+ <=> Precorrin 6X + NADPH + H+ (R05150, EC 1.3.1.54). Catalysed by precorrin-6A/cobalt-precorrin-6A reductase: WJ16_08410.
(8) Precorrin 6Y => Precorrin 8X. 2 S-Adenosyl-L-methionine + Precorrin 6Y <=> 2 S-Adenosyl-L-homocysteine + Precorrin 8X + CO2 (R05149, EC 2.1.1.132). Catalysed by precorrin-6B C5,15-methyltransferase / cobalt-precorrin-6B C5,C15-methyltransferase: WJ16_08400.
(9) Precorrin 8X <=> Hydrogenobyrinate (R05177, EC 5.4.99.61). Catalysed by precorrin-8X/cobalt-precorrin-8 methylmutase: WJ16_08385.
(10) Hydrogenobyrinate => Hydrogenobyrinate a,c diamide. Hydrogenobyrinate + 2 L-Glutamine + 2 ATP + 2 H2O <=> Hydrogenobyrinate a,c diamide + 2 Orthophosphate + 2 L-Glutamate + 2 ADP (R05224, EC 6.3.5.9). Catalysed by cobyrinic acid a,c-diamide synthase: WJ16_08275.
(11) Hydrogenobyrinate a,c diamide => Cob(II)yrinate a,c diamide. Hydrogenobyrinate a,c diamide + Cobalt ion + ATP + H2O <=> Cob(II)yrinate a,c diamide + Orthophosphate + ADP + H+ (R05227, EC 6.6.1.2). Catalysed by cobaltochelatase CobN: WJ16_08300.

## Further reactions
* Coproporphyrin III => Fe-coproporphyrin III. Fe-coproporphyrin III + 2 H+ <=> Coproporphyrin III + Fe2+ (R11329, EC 4.99.1.9). Catalysed by protoporphyrin/coproporphyrin ferrochelatase: WJ16_03345.
* Cob(I)yrinate a,c diamide => Adenosyl cobyrinate a,c diamide. Cob(I)yrinate a,c diamide + ATP <=> Adenosyl cobyrinate a,c diamide + Triphosphate (R05220, EC 2.5.1.17). Catalysed by cob(I)alamin adenosyltransferase: WJ16_03285; cob(I)alamin adenosyltransferase: WJ16_08280.
* Uroporphyrinogen I => Coproporphyrinogen I. Uroporphyrinogen I <=> Coproporphyrinogen I + 4 CO2 (R04972, EC 4.1.1.37). Catalysed by uroporphyrinogen decarboxylase: WJ16_00550.
* Protoporphyrin => Magnesium protoporphyrin. ATP + Protoporphyrin + Magnesium cation + H2O <=> ADP + Orthophosphate + Magnesium protoporphyrin + 2 H+ (R03877, EC 6.6.1.1). Catalysed by magnesium chelatase subunit I: WJ16_08305.
* Fe2+ => Fe3+. Oxygen + 4 Fe2+ + 4 H+ <=> 4 Fe3+ + 2 H2O (R00078, EC 1.16.3.1). Catalysed by bacterioferritin: WJ16_11405.
* Heme => Heme O. Heme + H2O + trans,trans-Farnesyl diphosphate <=> Heme O + Diphosphate (R07411, EC 2.5.1.141). Catalysed by heme o synthase: WJ16_14455.
* Heme O => Heme A. Heme O + H2O + 2 Acceptor <=> Heme A + 2 Reduced acceptor (R07412, EC 1.17.99.9). Catalysed by heme a synthase: WJ16_14460.
* Heme => Biliverdin-IX-delta + Fe2+. Heme + 3 Reduced acceptor + 3 Oxygen <=> Biliverdin-IX-delta + CO + Fe2+ + 3 Acceptor + 3 H2O (R11816, EC 1.14.99.58). Catalysed by heme oxygenase (biliverdin-IX-beta and delta-forming): WJ16_01010.
* Heme => Biliverdin-IX-beta + Fe2+. Heme + 3 Reduced acceptor + 3 Oxygen <=> Biliverdin-IX-beta + CO + Fe2+ + 3 Acceptor + 3 H2O (R11817, EC 1.14.99.58). Catalysed by heme oxygenase (biliverdin-IX-beta and delta-forming): WJ16_01010.
* Cob(I)alamin => Cobamide coenzyme. ATP + Cob(I)alamin <=> Triphosphate + Cobamide coenzyme (R01492, EC 2.5.1.17). Catalysed by cob(I)alamin adenosyltransferase: WJ16_03285; cob(I)alamin adenosyltransferase: WJ16_08280.
* Cobinamide => Adenosyl cobinamide. ATP + Cobinamide <=> Triphosphate + Adenosyl cobinamide (R07268, EC 2.5.1.17). Catalysed by cob(I)alamin adenosyltransferase: WJ16_03285; cob(I)alamin adenosyltransferase: WJ16_08280.

## Compounds on the reference map, across all species
L-Glutamate; Heme; Glycine; L-Threonine; Cobamide coenzyme; 5-Aminolevulinate; Bilirubin; Biliverdin; Cytochrome c; Cob(II)alamin; Siroheme; Cob(I)alamin; Porphobilinogen; Aquacob(III)alamin; Hydroxymethylbilane; Uroporphyrinogen III; Protoporphyrinogen IX; Hemoglobin; Chlorophyllide; Protoporphyrin; Precorrin 2; Uroporphyrin III; 4,5-Dioxopentanoate; Cyanocobalamin; Protochlorophyllide; L-Glutamyl-tRNA(Glu); Transferrin[Fe(II)]2; Dimethylbenzimidazole; Transferrin[Fe(III)]2; (R)-1-Aminopropan-2-ol; Coproporphyrinogen III; Aminoimidazole ribotide; Magnesium protoporphyrin; (S)-4-Amino-5-oxopentanoate; D-1-Aminopropan-2-ol O-phosphate; Magnesium protoporphyrin monomethyl ester; N1-(5-Phospho-alpha-D-ribosyl)-5,6-dimethylbenzimidazole; Chlorophyll a; Chlorophyll b; Uroporphyrinogen I; Uroporphyrin I; Coproporphyrinogen I; Coproporphyrin I; Coproporphyrin III; Precorrin 3A; Cobyrinate; Cobinamide; alpha-Ribazole; Coenzyme F430; Sirohydrochlorin; Apoferritin; Apotransferrin; Oxyhemoglobin; Myoglobin; Cytochrome a; Catalase; Peroxidase; (3Z)-Phycocyanobilin; Bilirubin beta-diglucuronide; L-Urobilinogen; I-Urobilinogen; D-Urobilinogen; L-Urobilin; Urobilin; D-Urobilin; Pheophytin a; Bacteriopheophytin; (3Z)-Phycoerythrobilin; (3Z)-Phytochromobilin; Precorrin 6Y; Precorrin 6X; Hydrogenobyrinate; Precorrin 3B; Precorrin 4; Precorrin 8X; Precorrin 5; Hydrogenobyrinate a,c diamide; Cob(II)yrinate a,c diamide; Cob(I)yrinate a,c diamide; Adenosyl cobyrinate a,c diamide; Adenosyl cobyrinate hexaamide; Adenosyl cobinamide; Adenosyl cobinamide phosphate; Adenosine-GDP-cobinamide; Bacteriochlorophyll a; Bacteriochlorophyll b; Cobalt-sirohydrochlorin; Cobalt-precorrin 4; Cobalt-precorrin 6; Cobalt-dihydro-precorrin 6; Cobalt-precorrin 8; 15,16-Dihydrobiliverdin; 13(1)-Hydroxy-magnesium-protoporphyrin IX 13-monomethyl ester; 13(1)-Oxo-magnesium-protoporphyrin IX 13-monomethyl ester; Divinylprotochlorophyllide; Divinyl chlorophyllide a; Divinylchlorophyll a; Zn-Bacteriochlorophyll a; L-Threonine O-3-phosphate; Fe2+; Fe3+; Heme A; Heme O; Cobalt-precorrin 5A; Cobalt-precorrin 5B; Cobalt-precorrin 7; 7(1)-Hydroxychlorophyllide a; Chlorophyllide b; Cobalt-factor III; Pheophorbide a; Red chlorophyll catabolite; Pyropheophorbide a; Primary fluorescent chlorophyll catabolite; 7(1)-Hydroxychlorophyll a; 3-Vinylbacteriochlorophyllide a; 3-Hydroxyethylbacteriochlorophyllide a; 3-Hydroxyethylchlorophyllide a; Bacteriochlorophyllide a; Bacteriochlorophyllide b; 8-Ethyl-12-methyl-3-vinylbacteriochlorophyllide d; Bacteriochlorophyllide d; Bacteriochlorophyllide c; Bacteriochlorophyll d; Bacteriochlorophyll c; Ferritin; 5-Oxo-delta-bilirubin; Geranylgeranyl bacteriochlorophyllide a; Fe-coproporphyrin III; 8,12-Diethyl-3-vinylbacteriochlorophyllide d; 12-Ethyl-8-propyl-3-vinylbacteriochlorophyllide d; 12-Ethyl-8-isobutyl-3-vinylbacteriochlorophyllide d; 8-Ethyl-12-methylbacteriochlorophyllide d; 8,12-Diethylbacteriochlorophyllide d; 12-Ethyl-8-propylbacteriochlorophyllide d; 12-Ethyl-8-isobutylbacteriochlorophyllide d; Geranylgeranyl bacteriochlorophyllide b; Nickel-sirohydrochlorin; Nickel-sirohydrochlorin a,c-diamide; 15,17(3)-Seco-F430-17(3)-acid; Bacteriochlorophyllide e; Biliverdin-IX-delta; Biliverdin-IX-beta; 5-Hydroxybenzimidazole; 12,18-Didecarboxysiroheme; Dihydro-heme d1; Heme d1; 5-Methoxybenzimidazole; 5-Methoxy-6-methylbenzimidazole

## Modules complete in this genome
* Heme biosynthesis, plants and bacteria, glutamate => heme (M00121)
* Cobalamin biosynthesis, cobyrinate a,c-diamide => cobalamin (M00122)

## Related pathways
* Purine metabolism; Alanine, aspartate and glutamate metabolism; Glycine, serine and threonine metabolism; Riboflavin metabolism
